TRNA-queuosine biosynthesis in Paracoccus alkenifer

Class: tRNA modification. Proteins placed by automatic annotation (unreviewed entries).

Member: tRNA-guanosine(34) preQ1 transglycosylase (EC 2.4.2.29). Genes: tgt (SAMN04488075_0386, A0A1H6JRP6)
  7-aminomethyl-7-carbaguanine + guanosine(34) in tRNA = 7-aminomethyl-7-carbaguanosine(34) in tRNA + guanine [RHEA:24104]
Member: S-adenosylmethionine:tRNA ribosyltransferase-isomerase (EC 2.4.99.17). Genes: queA (SAMN04488075_1252, A0A1H6L1N2)
  7-aminomethyl-7-carbaguanosine(34) in tRNA + S-adenosyl-L-methionine = epoxyqueuosine(34) in tRNA + adenine + L-methionine + 2 H(+) [RHEA:32155]
